Exchange and demand reactions in Pseudactinobacillus ducreyi
Subsystem of 730.57 (emmamglass/PATHGENN), a genome-scale metabolic model of Pseudactinobacillus ducreyi. It holds 45 reactions.

Boundary reactions, extracellular, both ways: Cl-; L-Leucine; L-Lysine; L-Methionine; H2O; L-Tryptophan; Ca2+; Riboflavin; L-Tyrosine; K+; L-Isoleucine; Thyminose; L-Valine; L-Proline; Nicotinamide; Mg; Fe2+; Pyridoxol; L-Cysteine; L-Threonine; Cytosine; L-Arginine; L-Histidine; L-Glutamate; BIOT; Folate; Mn2+; PAN; Na+; Co2+; Phosphate; L-Alanine; L-Asparagine; L-Aspartate; L-Glutamine; Glycine; L-Phenylalanine; L-Serine; D-Glucose; HYXN.
Boundary reactions, cytosol, both ways: 2-Oxoadipate; Oxaloacetate; Sulfate; Nitrate.
Boundary reactions, cytosol, leaves the system: Biomass.